Peptidoglycan biosynthesis in Ignatzschineria ureiclastica

Class: Cell wall biogenesis. Proteins placed by automatic annotation (unreviewed entries).

Member: D-alanine--D-alanine ligase (EC 6.3.2.4). Genes: ddl (DC083_08235, A0A2U2AD58)
  2 D-alanine + ATP = D-alanyl-D-alanine + ADP + phosphate + H(+) [RHEA:11224]
Member: UDP-N-acetylmuramate dehydrogenase (EC 1.3.1.98). Genes: murB (DC083_03750, A0A2U2AFX1)
  UDP-N-acetyl-alpha-D-muramate + NADP(+) = UDP-N-acetyl-3-O-(1-carboxyvinyl)-alpha-D-glucosamine + NADPH + H(+) [RHEA:12248]
Member: glutamate racemase (EC 5.1.1.3). Genes: murI (DC083_06965, A0A2U2ADW4)
  L-glutamate = D-glutamate [RHEA:12813]
Member: UDP-N-acetylmuramoyl-L-alanine--D-glutamate ligase (EC 6.3.2.9). Genes: murD (DC083_08215, A0A2U2AD57)
  UDP-N-acetyl-alpha-D-muramoyl-L-alanine + D-glutamate + ATP = UDP-N-acetyl-alpha-D-muramoyl-L-alanyl-D-glutamate + ADP + phosphate + H(+) [RHEA:16429]
Member: UDP-N-acetylglucosamine 1-carboxyvinyltransferase (EC 2.5.1.7). Genes: murA (DC083_06815, A0A2U2ADS4)
  phosphoenolpyruvate + UDP-N-acetyl-alpha-D-glucosamine = UDP-N-acetyl-3-O-(1-carboxyvinyl)-alpha-D-glucosamine + phosphate [RHEA:18681]
Member: UDP-N-acetylmuramate--L-alanine ligase (EC 6.3.2.8). Genes: murC (DC083_08230, A0A2U2AD64)
  UDP-N-acetyl-alpha-D-muramate + L-alanine + ATP = UDP-N-acetyl-alpha-D-muramoyl-L-alanine + ADP + phosphate + H(+) [RHEA:23372]
Member: UDP-N-acetylmuramoyl-L-alanyl-D-glutamate--2,6-diaminopimelate ligase (EC 6.3.2.13). Genes: murE (DC083_00330, A0A2U2AGA2)
  UDP-N-acetyl-alpha-D-muramoyl-L-alanyl-D-glutamate + meso-2,6-diaminopimelate + ATP = UDP-N-acetyl-alpha-D-muramoyl-L-alanyl-gamma-D-glutamyl-meso-2,6-diaminopimelate + ADP + phosphate + H(+) [RHEA:23676]
Member: peptidoglycan glycosyltransferase (EC 2.4.99.28). Genes: ftsW (DC083_08220, A0A2U2AD60), mrcB (DC083_05410, A0A2U2AFD0), mrdB (DC083_00455, A0A2U2AGB5)
  [GlcNAc-(1->4)-Mur2Ac(oyl-L-Ala-gamma-D-Glu-L-Lys-D-Ala-D-Ala)](n)-di-trans,octa-cis-undecaprenyl diphosphate + beta-D-GlcNAc-(1->4)-Mur2Ac(oyl-L-Ala-gamma-D-Glu-L-Lys-D-Ala-D-Ala)-di-trans,octa-cis-undecaprenyl diphosphate = [GlcNAc-(1->4)-Mur2Ac(oyl-L-Ala-gamma-D-Glu-L-Lys-D-Ala-D-Ala)](n+1)-di-trans,octa-cis-undecaprenyl diphosphate + di-trans,octa-cis-undecaprenyl diphosphate + H(+) [RHEA:23708]
Member: UDP-N-acetylmuramoyl-tripeptide--D-alanyl-D-alanine ligase (EC 6.3.2.10). Genes: murF (DC083_00325, A0A2U2AGB3)
  D-alanyl-D-alanine + UDP-N-acetyl-alpha-D-muramoyl-L-alanyl-gamma-D-glutamyl-meso-2,6-diaminopimelate + ATP = UDP-N-acetyl-alpha-D-muramoyl-L-alanyl-gamma-D-glutamyl-meso-2,6-diaminopimeloyl-D-alanyl-D-alanine + ADP + phosphate + H(+) [RHEA:28374]
Member: phospho-N-acetylmuramoyl-pentapeptide-transferase (EC 2.7.8.13). Genes: mraY (DC083_00320, A0A2U2AGG5)
  UDP-N-acetyl-alpha-D-muramoyl-L-alanyl-gamma-D-glutamyl-meso-2,6-diaminopimeloyl-D-alanyl-D-alanine + di-trans,octa-cis-undecaprenyl phosphate = di-trans,octa-cis-undecaprenyl diphospho-N-acetyl-alpha-D-muramoyl-L-alanyl-D-glutamyl-meso-2,6-diaminopimeloyl-D-alanyl-D-alanine + UMP [RHEA:28386]
Member: undecaprenyldiphospho-muramoylpentapeptide beta-N-acetylglucosaminyltransferase (EC 2.4.1.227). Genes: murG (DC083_08225, A0A2U2AD56)
  di-trans,octa-cis-undecaprenyl diphospho-N-acetyl-alpha-D-muramoyl-L-alanyl-D-glutamyl-meso-2,6-diaminopimeloyl-D-alanyl-D-alanine + UDP-N-acetyl-alpha-D-glucosamine = di-trans,octa-cis-undecaprenyl diphospho-[N-acetyl-alpha-D-glucosaminyl-(1->4)]-N-acetyl-alpha-D-muramoyl-L-alanyl-D-glutamyl-meso-2,6-diaminopimeloyl-D-alanyl-D-alanine + UDP + H(+) [RHEA:31227]
Other members. Genes: mviN (DC083_08140, A0A2U2AD81), DC083_06640 (A0A2U2ADQ3), DC083_04460 (A0A2U2AER0), DC083_04295 (A0A2U2AFE4), DC083_00470 (A0A2U2AGB8)
